Lipoprotein biosynthesis (diacylglyceryl transfer) in Chloracidobacterium thermophilum B

Class: Protein modification. Proteins placed by automatic annotation (unreviewed entries).

Member: phosphatidylglycerol--prolipoprotein diacylglyceryl transferase (EC 2.5.1.145). Genes: lgt (Cabther_A1650, G2LJB1)
  L-cysteinyl-[prolipoprotein] + a 1,2-diacyl-sn-glycero-3-phospho-(1'-sn-glycerol) = an S-1,2-diacyl-sn-glyceryl-L-cysteinyl-[prolipoprotein] + sn-glycerol 1-phosphate + H(+) [RHEA:56712]
